MapMan bin: 28 > 1 > 1 > 10 > 8 > 4 > 2
Species: Solanum tuberosum
Database: MapMan bin assignment (Mercator4 v7, UniTato)
Identifier: 28.1.1.10.8.4.2
Parent bin: Plant reproduction > gametogenesis > male gametophyt > exine formation > sporopollenin biosynthesis > tetraketide alpha-pyrone reductase activities

Genes assigned to this bin (1):
- Soltu.DM.01G025430
